Pyridoxine 5'-phosphate biosynthesis in Maribacter stanieri

Class: Cofactor biosynthesis. Proteins placed by automatic annotation (unreviewed entries).

Sub-pathway: pyridoxine 5'-phosphate from D-erythrose 4-phosphate
Step 3 of 5: phosphoserine transaminase (EC 2.6.1.52). Genes: serC (SAMN04488010_3310, A0A1I6K179)
  O-phospho-L-serine + 2-oxoglutarate = 3-phosphooxypyruvate + L-glutamate [RHEA:14329]
  4-(phosphooxy)-L-threonine + 2-oxoglutarate = (R)-3-hydroxy-2-oxo-4-phosphooxybutanoate + L-glutamate [RHEA:16573]
Step 5 of 5: pyridoxine 5'-phosphate synthase (EC 2.6.99.2). Genes: pdxJ (SAMN04488010_1395, A0A1I6IAT1)
  3-amino-2-oxopropyl phosphate + 1-deoxy-D-xylulose 5-phosphate = pyridoxine 5'-phosphate + phosphate + 2 H2O + H(+) [RHEA:15265]
